MapMan bin: Protein biosynthesis > ribosome biogenesis > rRNA biosynthesis > post-transcriptional rRNA modification > methylation > rRNA adenosine dimethylase (PFC)
Species: Erigeron canadensis
Database: MapMan bin assignment (PLAZA 5.0)
Identifier: 17.1.1.2.1.3
Parent bin: Protein biosynthesis > ribosome biogenesis > rRNA biosynthesis > post-transcriptional rRNA modification > methylation

Genes assigned to this bin (1):
- ECA236G2797
